Organism: Brucella melitensis bv. 1 16M, genome GCF_000007125.1 (Alphaproteobacteria); 5 of 5 orthologous groups of one pathway present.

- GcvP1, Glycine cleavage system protein P (pyridoxal-binding), N-terminal domain (COG0403; EC 1.4.4.2): BME_RS12935 (WP_004682032.1, 932 aa)
- GcvP2, Glycine cleavage system protein P (pyridoxal-binding), C-terminal domain (COG1003; EC 1.4.4.2): BME_RS12935 (WP_004682032.1, 932 aa)
- GcvT, Glycine cleavage system protein T (aminomethyltransferase) (COG0404; EC 2.1.2.10): BME_RS08545 (WP_005970135.1, 1000 aa), BME_RS12925 (WP_004682035.1, 367 aa)
- GcvH, Glycine cleavage system protein H (lipoate-binding) (COG0509): BME_RS12930 (WP_002968488.1, 122 aa)
- Lpd, Dihydrolipoyl dehydrogenase (COG1249; EC 1.8.1.4): BME_RS00685 (WP_004686707.1, 467 aa), BME_RS04280 (WP_002964255.1, 487 aa), BME_RS04845 (WP_002964128.1, 464 aa)

Pathway or system: Glycine cleavage.
